# Purine metabolism - Shewanella bicestrii
KEGG pathway sbj00230
Organism: Shewanella bicestrii (Prokaryotes > Bacteria > other Gammaproteobacteria > Shewanella)
Projected from a reference pathway through KEGG orthologs, so not all of it need apply to this organism.
Class: Metabolism > Nucleotide metabolism

## De novo purine biosynthesis, PRPP + glutamine => IMP (module M00048, complete in this genome)
Step 1: 5-Phospho-alpha-D-ribose 1-diphosphate + L-Glutamine => 5-Phosphoribosylamine. 5-Phosphoribosylamine + Diphosphate + L-Glutamate <=> L-Glutamine + 5-Phospho-alpha-D-ribose 1-diphosphate + H2O (R01072, EC 2.4.2.14). Catalysed by amidophosphoribosyltransferase: CF168_13345.
Step 2: 5-Phosphoribosylamine => 5'-Phosphoribosylglycinamide. ATP + 5-Phosphoribosylamine + Glycine <=> ADP + Orthophosphate + 5'-Phosphoribosylglycinamide (R04144, EC 6.3.4.13). Catalysed by phosphoribosylamine---glycine ligase: CF168_18615.
Step 3: 5'-Phosphoribosylglycinamide => 5'-Phosphoribosyl-N-formylglycinamide. 10-Formyltetrahydrofolate + 5'-Phosphoribosylglycinamide <=> Tetrahydrofolate + 5'-Phosphoribosyl-N-formylglycinamide (R04325, EC 2.1.2.2). Catalysed by phosphoribosylglycinamide formyltransferase 1: CF168_08175. Alternatively: Formate + ATP + 5'-Phosphoribosylglycinamide <=> ADP + Orthophosphate + 5'-Phosphoribosyl-N-formylglycinamide (R06974, EC 6.3.1.21). Catalysed by phosphoribosylglycinamide formyltransferase 2: CF168_04820.
Step 4: 5'-Phosphoribosyl-N-formylglycinamide => 2-(Formamido)-N1-(5'-phosphoribosyl)acetamidine. ATP + 5'-Phosphoribosyl-N-formylglycinamide + L-Glutamine + H2O <=> ADP + Orthophosphate + 2-(Formamido)-N1-(5'-phosphoribosyl)acetamidine + L-Glutamate (R04463, EC 6.3.5.3). Catalysed by phosphoribosylformylglycinamidine synthase: CF168_14445.
Step 5: 2-(Formamido)-N1-(5'-phosphoribosyl)acetamidine => Aminoimidazole ribotide. ATP + 2-(Formamido)-N1-(5'-phosphoribosyl)acetamidine <=> ADP + Orthophosphate + Aminoimidazole ribotide (R04208, EC 6.3.3.1). Catalysed by phosphoribosylformylglycinamidine cyclo-ligase: CF168_08180.
Step 6: Aminoimidazole ribotide => 5-Carboxyamino-1-(5-phospho-D-ribosyl)imidazole. ATP + Aminoimidazole ribotide + HCO3- <=> ADP + Orthophosphate + 5-Carboxyamino-1-(5-phospho-D-ribosyl)imidazole (R07404, EC 6.3.4.18). Catalysed by 5-(carboxyamino)imidazole ribonucleotide synthase: CF168_05065.
Step 7: 5-Carboxyamino-1-(5-phospho-D-ribosyl)imidazole <=> 1-(5-Phospho-D-ribosyl)-5-amino-4-imidazolecarboxylate (R07405, EC 5.4.99.18). Catalysed by 5-(carboxyamino)imidazole ribonucleotide mutase: purE (CF168_05070).
Step 8: 1-(5-Phospho-D-ribosyl)-5-amino-4-imidazolecarboxylate <=> 1-(5'-Phosphoribosyl)-5-amino-4-(N-succinocarboxamide)-imidazole. ATP + 1-(5-Phospho-D-ribosyl)-5-amino-4-imidazolecarboxylate + L-Aspartate <=> ADP + Orthophosphate + 1-(5'-Phosphoribosyl)-5-amino-4-(N-succinocarboxamide)-imidazole (R04591, EC 6.3.2.6). Catalysed by phosphoribosylaminoimidazole-succinocarboxamide synthase: CF168_02680.
Step 9: 1-(5'-Phosphoribosyl)-5-amino-4-(N-succinocarboxamide)-imidazole <=> 1-(5'-Phosphoribosyl)-5-amino-4-imidazolecarboxamide. 1-(5'-Phosphoribosyl)-5-amino-4-(N-succinocarboxamide)-imidazole <=> Fumarate + 1-(5'-Phosphoribosyl)-5-amino-4-imidazolecarboxamide (R04559, EC 4.3.2.2). Catalysed by adenylosuccinate lyase: CF168_11995.
Step 10: 1-(5'-Phosphoribosyl)-5-amino-4-imidazolecarboxamide => 1-(5'-Phosphoribosyl)-5-formamido-4-imidazolecarboxamide. 10-Formyltetrahydrofolate + 1-(5'-Phosphoribosyl)-5-amino-4-imidazolecarboxamide <=> Tetrahydrofolate + 1-(5'-Phosphoribosyl)-5-formamido-4-imidazolecarboxamide (R04560, EC 2.1.2.3). Catalysed by phosphoribosylaminoimidazolecarboxamide formyltransferase / IMP cyclohydrolase: purH (CF168_18610).
Step 11: 1-(5'-Phosphoribosyl)-5-formamido-4-imidazolecarboxamide <=> IMP. IMP + H2O <=> 1-(5'-Phosphoribosyl)-5-formamido-4-imidazolecarboxamide (R01127, EC 3.5.4.10). Catalysed by phosphoribosylaminoimidazolecarboxamide formyltransferase / IMP cyclohydrolase: purH.

## Guanine ribonucleotide biosynthesis, IMP => GDP,GTP (module M00050, complete in this genome)
Step 1: IMP => Xanthosine 5'-phosphate. IMP + NAD+ + H2O <=> Xanthosine 5'-phosphate + NADH + H+ (R01130, EC 1.1.1.205). Catalysed by IMP dehydrogenase: CF168_14465.
Step 2: Xanthosine 5'-phosphate => GMP. ATP + Xanthosine 5'-phosphate + Ammonia <=> AMP + Diphosphate + GMP (R01230, EC 6.3.5.2). Catalysed by GMP synthase (glutamine-hydrolysing): CF168_14460. Alternatively: ATP + Xanthosine 5'-phosphate + L-Glutamine + H2O <=> AMP + Diphosphate + GMP + L-Glutamate (R01231, EC 6.3.5.2). Catalysed by GMP synthase (glutamine-hydrolysing): CF168_14460.
Step 3: GMP <=> GDP. ATP + GMP <=> ADP + GDP (R00332, EC 2.7.4.8). Catalysed by guanylate kinase: CF168_01715.
Step 4: GDP <=> GTP. ATP + GDP <=> ADP + GTP (R00330, EC 2.7.4.6). Catalysed by nucleoside-diphosphate kinase: CF168_09455.

## Adenine ribonucleotide biosynthesis, IMP => ADP,ATP (module M00049, complete in this genome)
Step 1: IMP => N6-(1,2-Dicarboxyethyl)-AMP. GTP + IMP + L-Aspartate <=> GDP + Orthophosphate + N6-(1,2-Dicarboxyethyl)-AMP (R01135, EC 6.3.4.4). Catalysed by adenylosuccinate synthase: CF168_15360, CF168_17320.
Step 2: N6-(1,2-Dicarboxyethyl)-AMP => AMP. N6-(1,2-Dicarboxyethyl)-AMP <=> Fumarate + AMP (R01083, EC 4.3.2.2). Catalysed by adenylosuccinate lyase: CF168_11995.
Step 3: AMP <=> ADP. ATP + AMP <=> 2 ADP (R00127, EC 2.7.4.3). Catalysed by adenylate kinase: CF168_08710.
Step 4: ADP <=> ATP. ATP + NDP <=> ADP + Nucleoside triphosphate (R00331, EC 2.7.4.6). Catalysed by nucleoside-diphosphate kinase: CF168_09455.

## Deoxyribonucleotide biosynthesis, ADP/GDP/CDP/UDP => dATP/dGTP/dCTP/dUTP (module M00053, complete in this genome)
Step 1: ADP => dADP. dADP + Thioredoxin disulfide + H2O <=> Thioredoxin + ADP (R02017, EC 1.17.4.1). Catalysed by ribonucleoside-diphosphate reductase alpha chain: CF168_10845; ribonucleoside-diphosphate reductase beta chain: CF168_10850.
Step 2: dADP <=> dATP. ATP + dADP <=> ADP + dATP (R01137, EC 2.7.4.6). Catalysed by nucleoside-diphosphate kinase: CF168_09455.
Step 3: New starting compound: GDP => dGDP. dGDP + Thioredoxin disulfide + H2O <=> GDP + Thioredoxin (R02019, EC 1.17.4.1). Catalysed by ribonucleoside-diphosphate reductase alpha chain: CF168_10845; ribonucleoside-diphosphate reductase beta chain: CF168_10850.
Step 4: dGDP <=> dGTP. ATP + dGDP <=> ADP + dGTP (R01857, EC 2.7.4.6). Catalysed by nucleoside-diphosphate kinase: CF168_09455.
Step 5: New starting compound: CDP => dCDP. dCDP + Thioredoxin disulfide + H2O <=> Thioredoxin + CDP (R02024, EC 1.17.4.1). Catalysed by ribonucleoside-diphosphate reductase alpha chain: CF168_10845; ribonucleoside-diphosphate reductase beta chain: CF168_10850.
Step 6: dCDP => dCTP. ATP + dCDP <=> ADP + dCTP (R02326, EC 2.7.4.6). Catalysed by nucleoside-diphosphate kinase: CF168_09455.
Step 7: New starting compound: UDP => dUDP. dUDP + Thioredoxin disulfide + H2O <=> Thioredoxin + UDP (R02018, EC 1.17.4.1). Catalysed by ribonucleoside-diphosphate reductase alpha chain: CF168_10845; ribonucleoside-diphosphate reductase beta chain: CF168_10850.
Step 8: dUDP => dUTP. ATP + dUDP <=> ADP + dUTP (R02331, EC 2.7.4.6). Catalysed by nucleoside-diphosphate kinase: CF168_09455.

## Adenine ribonucleotide degradation, AMP => Urate (module M00958, partly present)
Step 1: AMP => IMP. Reaction R00181. No gene is listed for this step.
Step 2: IMP => Inosine. IMP + H2O <=> Inosine + Orthophosphate (R01126, EC 3.1.3.5, 3.1.3.-). Catalysed by 5'-nucleotidase: CF168_10570, CF168_14520; 5'-nucleotidase: CF168_08170; 5'/3'-nucleotidase: CF168_15095; 5'-nucleotidase / UDP-sugar diphosphatase: ushA (CF168_08640); GMP/IMP 5'-nucleotidase: CF168_00855.
Step 3: From the substrate of step 1: AMP => Adenosine. AMP + H2O <=> Adenosine + Orthophosphate (R00183, EC 3.1.3.5). Catalysed by 5'-nucleotidase: CF168_10570, CF168_14520; 5'-nucleotidase: CF168_08170; 5'/3'-nucleotidase: CF168_15095; 5'-nucleotidase / UDP-sugar diphosphatase: ushA.
Step 4: Adenosine => Inosine. Adenosine + H2O <=> Inosine + Ammonia (R01560, EC 3.5.4.4). Catalysed by adenosine deaminase: CF168_20770; purine-nucleoside/S-methyl-5'-thioadenosine phosphorylase / adenosine deaminase: CF168_04975.
Step 5: Inosine <=> Hypoxanthine. Inosine + Orthophosphate <=> Hypoxanthine + alpha-D-Ribose 1-phosphate (R01863, EC 2.4.2.1). Catalysed by purine-nucleoside phosphorylase: deoD (CF168_15515); purine-nucleoside/S-methyl-5'-thioadenosine phosphorylase / adenosine deaminase: CF168_04975; purine/pyrimidine-nucleoside phosphorylase: CF168_19535.
Step 6: Hypoxanthine => Xanthine. Reaction R01768 or R01769. No gene is listed for this step.
Step 7: Xanthine => Urate. Reaction R02103 or R02107. No gene is listed for this step.

## Guanine ribonucleotide degradation, GMP => Urate (module M00959, partly present)
Step 1: GMP => Guanosine. GMP + H2O <=> Guanosine + Orthophosphate (R01227, EC 3.1.3.5, 3.1.3.-). Catalysed by 5'-nucleotidase: CF168_10570, CF168_14520; 5'-nucleotidase: CF168_08170; 5'/3'-nucleotidase: CF168_15095; 5'-nucleotidase / UDP-sugar diphosphatase: ushA; GMP/IMP 5'-nucleotidase: CF168_00855.
Step 2: Guanosine <=> Guanine. Guanosine + Orthophosphate <=> Guanine + alpha-D-Ribose 1-phosphate (R02147, EC 2.4.2.1). Catalysed by purine-nucleoside phosphorylase: deoD; purine-nucleoside/S-methyl-5'-thioadenosine phosphorylase / adenosine deaminase: CF168_04975; purine/pyrimidine-nucleoside phosphorylase: CF168_19535.
Step 3: Guanine => Xanthine. Reaction R01676. No gene is listed for this step.
Step 4: Xanthine => Urate. Reaction R02103 or R02107. No gene is listed for this step.

## Further reactions
- D-Ribose 5-phosphate => 5-Phospho-alpha-D-ribose 1-diphosphate. ATP + D-Ribose 5-phosphate <=> AMP + 5-Phospho-alpha-D-ribose 1-diphosphate (R01049, EC 2.7.6.1). Catalysed by ribose-phosphate pyrophosphokinase: CF168_16940.
- 1-(5'-Phosphoribosyl)-5-amino-4-imidazolecarboxamide <=> 5-Amino-4-imidazolecarboxyamide. 1-(5'-Phosphoribosyl)-5-amino-4-imidazolecarboxamide + Diphosphate <=> 5-Amino-4-imidazolecarboxyamide + 5-Phospho-alpha-D-ribose 1-diphosphate (R04378, EC 2.4.2.7). Catalysed by adenine phosphoribosyltransferase: CF168_08680.
- AMP => Adenine. AMP + H2O <=> Adenine + D-Ribose 5-phosphate (R00182, EC 3.2.2.4). Catalysed by pyrimidine/purine-5'-nucleotide nucleosidase: CF168_06430.
- Hypoxanthine => IMP. IMP + Diphosphate <=> Hypoxanthine + 5-Phospho-alpha-D-ribose 1-diphosphate (R01132, EC 2.4.2.8). Catalysed by hypoxanthine phosphoribosyltransferase: hpt (CF168_16800).
- Adenine <=> Deoxyadenosine. Deoxyadenosine + Orthophosphate <=> Adenine + 2-Deoxy-D-ribose 1-phosphate (R02557, EC 2.4.2.1). Catalysed by purine-nucleoside phosphorylase: deoD.
- dAMP <=> dADP. ATP + dAMP <=> ADP + dADP (R01547, EC 2.7.4.3). Catalysed by adenylate kinase: CF168_08710.
- dAMP <=> Deoxyadenosine. dAMP + H2O <=> Deoxyadenosine + Orthophosphate (R02088, EC 3.1.3.5, 3.1.3.89). Catalysed by 5'-nucleotidase: CF168_10570, CF168_14520; 5'-nucleotidase: CF168_08170; 5'/3'-nucleotidase: CF168_15095; 5'-deoxynucleotidase: CF168_10030; 5'-nucleotidase / UDP-sugar diphosphatase: ushA.
- Deoxyadenosine => Deoxyinosine. Deoxyadenosine + H2O <=> Deoxyinosine + Ammonia (R02556, EC 3.5.4.4). Catalysed by adenosine deaminase: CF168_20770.
- Deoxyinosine <=> Hypoxanthine. Deoxyinosine + Orthophosphate <=> Hypoxanthine + 2-Deoxy-D-ribose 1-phosphate (R02748, EC 2.4.2.1). Catalysed by purine-nucleoside phosphorylase: deoD.
- AMP <=> Adenine. AMP + Diphosphate <=> Adenine + 5-Phospho-alpha-D-ribose 1-diphosphate (R00190, EC 2.4.2.7). Catalysed by adenine phosphoribosyltransferase: CF168_08680.
- Inosine <=> IMP. ATP + Inosine <=> ADP + IMP (R01131, EC 2.7.1.73). Catalysed by inosine kinase: CF168_08720.
- Adenosine <=> Adenine. Adenosine + Orthophosphate <=> Adenine + alpha-D-Ribose 1-phosphate (R01561, EC 2.4.2.1). Catalysed by purine-nucleoside phosphorylase: deoD; purine-nucleoside/S-methyl-5'-thioadenosine phosphorylase / adenosine deaminase: CF168_04975; purine/pyrimidine-nucleoside phosphorylase: CF168_19535.
- Xanthine => Xanthosine 5'-phosphate. Xanthosine 5'-phosphate + Diphosphate <=> Xanthine + 5-Phospho-alpha-D-ribose 1-diphosphate (R02142, EC 2.4.2.8). Catalysed by hypoxanthine phosphoribosyltransferase: hpt.
- Xanthosine 5'-phosphate => Xanthosine. Xanthosine 5'-phosphate + H2O <=> Xanthosine + Orthophosphate (R02719, EC 3.1.3.5). Catalysed by 5'-nucleotidase: CF168_10570, CF168_14520; 5'-nucleotidase: CF168_08170; 5'/3'-nucleotidase: CF168_15095; 5'-nucleotidase / UDP-sugar diphosphatase: ushA.
- Xanthosine <=> Xanthine. Xanthosine + Orthophosphate <=> Xanthine + alpha-D-Ribose 1-phosphate (R02297, EC 2.4.2.1). Catalysed by purine-nucleoside phosphorylase: deoD; purine/pyrimidine-nucleoside phosphorylase: CF168_19535.
- P1,P4-Bis(5'-adenosyl)tetraphosphate => ADP. P1,P4-Bis(5'-adenosyl)tetraphosphate + H2O <=> 2 ADP (R00125, EC 3.6.1.41). Catalysed by bis(5'-nucleosyl)-tetraphosphatase (symmetrical): CF168_04705.
- ATP => AMP. ATP + H2O <=> AMP + Diphosphate (R00087, EC 3.6.1.9). Catalysed by nucleoside triphosphate diphosphatase: CF168_15130.
- ATP => 3',5'-Cyclic AMP. ATP <=> 3',5'-Cyclic AMP + Diphosphate (R00089, EC 4.6.1.1). Catalysed by adenylate cyclase: CF168_05625; adenylate cyclase, class 1: CF168_18910; adenylate cyclase, class 2: CF168_16695.
- 3',5'-Cyclic AMP => AMP. 3',5'-Cyclic AMP + H2O <=> AMP (R00191, EC 3.1.4.53). Catalysed by 3',5'-cyclic-AMP phosphodiesterase: CF168_17125.
- ATP => dATP. ATP + Formate <=> dATP + CO2 + H2O (R11634, EC 1.1.98.6). Catalysed by ribonucleoside-triphosphate reductase (formate): CF168_07880.
- GMP <=> Guanosine. ATP + Guanosine <=> ADP + GMP (R01228, EC 2.7.1.73). Catalysed by inosine kinase: CF168_08720.
- Guanine => GMP. GMP + Diphosphate <=> Guanine + 5-Phospho-alpha-D-ribose 1-diphosphate (R01229, EC 2.4.2.8). Catalysed by hypoxanthine phosphoribosyltransferase: hpt.
- dGTP => dGMP. dGTP + H2O <=> dGMP + Diphosphate (R01855, EC 3.6.1.-). Catalysed by XTP/dITP diphosphohydrolase: rdgB (CF168_14695).
- dGMP <=> Deoxyguanosine. dGMP + H2O <=> Deoxyguanosine + Orthophosphate (R01968, EC 3.1.3.5, 3.1.3.89). Catalysed by 5'-nucleotidase: CF168_10570, CF168_14520; 5'-nucleotidase: CF168_08170; 5'/3'-nucleotidase: CF168_15095; 5'-deoxynucleotidase: CF168_10030; 5'-nucleotidase / UDP-sugar diphosphatase: ushA.
- dGMP <=> dGDP. ATP + dGMP <=> ADP + dGDP (R02090, EC 2.7.4.8). Catalysed by guanylate kinase: CF168_01715.
- N6-Succino-2-amino-2'-deoxyadenylate => dZMP. N6-Succino-2-amino-2'-deoxyadenylate <=> dZMP + Fumarate (R12851, EC 4.3.2.2). Catalysed by adenylosuccinate lyase: CF168_11995.
- dZMP => dZDP. dZMP + ATP <=> dZDP + ADP (R12852, EC 2.7.4.8). Catalysed by guanylate kinase: CF168_01715.
- dZDP => dZTP. dZDP + ATP <=> dZTP + ADP (R12853, EC 2.7.4.6). Catalysed by nucleoside-diphosphate kinase: CF168_09455.
- Deoxyguanosine <=> Guanine. Deoxyguanosine + Orthophosphate <=> Guanine + 2-Deoxy-D-ribose 1-phosphate (R01969, EC 2.4.2.1). Catalysed by purine-nucleoside phosphorylase: deoD.
- dGTP => Deoxyguanosine. dGTP + H2O <=> Deoxyguanosine + Triphosphate (R01856, EC 3.1.5.1). Catalysed by dGTPase: CF168_10025.
- GTP => GMP. GTP + H2O <=> GMP + Diphosphate (R00426, EC 3.6.1.9). Catalysed by nucleoside triphosphate diphosphatase: CF168_15130.
- GTP => Guanosine 3'-diphosphate 5'-triphosphate. ATP + GTP <=> AMP + Guanosine 3'-diphosphate 5'-triphosphate (R00429, EC 2.7.6.5). Catalysed by GTP pyrophosphokinase: CF168_15145; GTP diphosphokinase / guanosine-3',5'-bis(diphosphate) 3'-diphosphatase: CF168_01705.
- Guanosine 3'-diphosphate 5'-triphosphate <=> Guanosine 3',5'-bis(diphosphate). Guanosine 3'-diphosphate 5'-triphosphate + H2O <=> Guanosine 3',5'-bis(diphosphate) + Orthophosphate (R03409, EC 3.6.1.11, 3.6.1.40). Catalysed by exopolyphosphatase / guanosine-5'-triphosphate,3'-diphosphate pyrophosphatase: ppx (CF168_08915), CF168_18760.
- Guanosine 3',5'-bis(diphosphate) <=> GDP. Guanosine 3',5'-bis(diphosphate) + H2O <=> GDP + Diphosphate (R00336, EC 3.1.7.2). Catalysed by GTP diphosphokinase / guanosine-3',5'-bis(diphosphate) 3'-diphosphatase: CF168_01705.
- GTP => 3',5'-Cyclic GMP. GTP <=> 3',5'-Cyclic GMP + Diphosphate (R00434, EC 4.6.1.1). Catalysed by adenylate cyclase: CF168_05625; adenylate cyclase, class 1: CF168_18910; adenylate cyclase, class 2: CF168_16695.
- GTP => dGTP. GTP + Formate <=> dGTP + CO2 + H2O (R11633, EC 1.1.98.6). Catalysed by ribonucleoside-triphosphate reductase (formate): CF168_07880.
- ITP => IDP. ITP + H2O <=> IDP + Orthophosphate (R00719, EC 3.6.1.73). Catalysed by inosine/xanthosine triphosphatase: CF168_03955.
- IDP <=> ITP. ATP + IDP <=> ADP + ITP (R00722, EC 2.7.4.6). Catalysed by nucleoside-diphosphate kinase: CF168_09455.
- ITP => IMP. ITP + H2O <=> IMP + Diphosphate (R00720, EC 3.6.1.66). Catalysed by XTP/dITP diphosphohydrolase: rdgB; nucleoside triphosphate diphosphatase: CF168_15130.
- ADP-ribose => D-Ribose 5-phosphate. ADP-ribose + H2O <=> AMP + D-Ribose 5-phosphate (R01054, EC 3.6.1.13, 3.6.1.-). Catalysed by ADP-ribose diphosphatase: CF168_17135; ADP compounds hydrolase: CF168_00870.
- alpha-D-Ribose 1-phosphate <=> D-Ribose 5-phosphate (R01057, EC 5.4.2.2, 5.4.2.7). Catalysed by phosphoglucomutase: CF168_10080; phosphopentomutase: CF168_15520.
- XTP => Xanthosine 5'-phosphate. XTP + H2O <=> Xanthosine 5'-phosphate + Diphosphate (R02720, EC 3.6.1.66). Catalysed by XTP/dITP diphosphohydrolase: rdgB.
- dIDP <=> dITP. ATP + dIDP <=> ADP + dITP (R03530, EC 2.7.4.6). Catalysed by nucleoside-diphosphate kinase: CF168_09455.
- dITP => 2'-Deoxyinosine 5'-phosphate. dITP + H2O <=> 2'-Deoxyinosine 5'-phosphate + Diphosphate (R03531, EC 3.6.1.66). Catalysed by XTP/dITP diphosphohydrolase: rdgB.
- 2',3'-Cyclic AMP => 3'-AMP. 2',3'-Cyclic AMP + H2O <=> 3'-AMP (R03537, EC 3.1.4.16). Catalysed by 2',3'-cyclic-nucleotide 2'-phosphodiesterase / 3'-nucleotidase: CF168_12815.
- 3'-AMP => Adenosine. 3'-AMP + H2O <=> Adenosine + Orthophosphate (R01562, EC 3.1.3.6). Catalysed by 2',3'-cyclic-nucleotide 2'-phosphodiesterase / 3'-nucleotidase: CF168_12815; 5'/3'-nucleotidase: CF168_15095.
- 2',3'-Cyclic GMP => Guanosine 3'-phosphate. 2',3'-Cyclic GMP + H2O <=> Guanosine 3'-phosphate (R05135, EC 3.1.4.16). Catalysed by 2',3'-cyclic-nucleotide 2'-phosphodiesterase / 3'-nucleotidase: CF168_12815.
- Guanosine 3'-phosphate => Guanosine. Guanosine 3'-phosphate + H2O <=> Guanosine + Orthophosphate (R02148, EC 3.1.3.6). Catalysed by 2',3'-cyclic-nucleotide 2'-phosphodiesterase / 3'-nucleotidase: CF168_12815; 5'/3'-nucleotidase: CF168_15095.
- Sulfate => Adenylyl sulfate. ATP + Sulfate <=> Diphosphate + Adenylyl sulfate (R00529, EC 2.7.7.4). Catalysed by sulfate adenylyltransferase subunit 1: CF168_16470; sulfate adenylyltransferase subunit 2: CF168_16475.
- Adenylyl sulfate => 3'-Phosphoadenylyl sulfate. ATP + Adenylyl sulfate <=> ADP + 3'-Phosphoadenylyl sulfate (R00509, EC 2.7.1.25). Catalysed by adenylylsulfate kinase: cysC (CF168_16460).

## Modules complete in this genome
- De novo purine biosynthesis, PRPP + glutamine => IMP (M00048)
- Adenine ribonucleotide biosynthesis, IMP => ADP,ATP (M00049)
- Guanine ribonucleotide biosynthesis, IMP => GDP,GTP (M00050)
- Deoxyribonucleotide biosynthesis, ADP/GDP/CDP/UDP => dATP/dGTP/dCTP/dUTP (M00053)
- PRPP biosynthesis, ribose-5P => PRPP (M00005)
